L-serine biosynthesis in Myceligenerans xiligouense

Class: Amino-acid biosynthesis. Proteins placed by automatic annotation (unreviewed entries).

Sub-pathway: L-serine from 3-phospho-D-glycerate
Step 1 of 3: phosphoglycerate dehydrogenase (EC 1.1.1.95); 2-oxoglutarate reductase (EC 1.1.1.399). Genes: EDD34_2709 (A0A3N4ZMC8)
  (2R)-3-phosphoglycerate + NAD(+) = 3-phosphooxypyruvate + NADH + H(+) [RHEA:12641]
  (R)-2-hydroxyglutarate + NAD(+) = 2-oxoglutarate + NADH + H(+) [RHEA:49612]
Step 2 of 3: phosphoserine transaminase (EC 2.6.1.52). Genes: EDD34_0432 (A0A3N4YKB1)
  O-phospho-L-serine + 2-oxoglutarate = 3-phosphooxypyruvate + L-glutamate [RHEA:14329]
  4-(phosphooxy)-L-threonine + 2-oxoglutarate = (R)-3-hydroxy-2-oxo-4-phosphooxybutanoate + L-glutamate [RHEA:16573]
Step 3 of 3: phosphoserine phosphatase (EC 3.1.3.3). Genes: EDD34_2404 (A0A3N4YKZ4)
  O-phospho-D-serine + H2O = D-serine + phosphate [RHEA:24873]
  O-phospho-L-serine + H2O = L-serine + phosphate [RHEA:21208]
